L-lysine degradation via saccharopine pathway in Melipona quadrifasciata

Class: Amino-acid degradation. Proteins placed by automatic annotation (unreviewed entries).

Other members. Genes: WN51_04787 (A0A0N0BDF7)
